Organism: Leptospira jelokensis. Proteins placed by automatic annotation (unreviewed entries).

Sub-pathway: L-seryl-tRNA(Sec) from L-serine and tRNA(Sec)
Step 1 of 1: serine--tRNA ligase (EC 6.1.1.11). Genes: serS (EHQ62_13000, A0A4Z0ZYV3)
  tRNA(Ser) + L-serine + ATP = L-seryl-tRNA(Ser) + AMP + diphosphate + H(+) [RHEA:12292]
  tRNA(Sec) + L-serine + ATP = L-seryl-tRNA(Sec) + AMP + diphosphate + H(+) [RHEA:42580]

Pathway: selenocysteinyl-tRNA(Sec) biosynthesis (aminoacyl-trna biosynthesis) in Leptospira jelokensis.
